Sulfur relay system - Pyrolobus fumarii
KEGG pathway pfm04122
Organism: Pyrolobus fumarii (Prokaryotes > Archaea > Thermoproteota > Pyrolobus)
The steps and any description are KEGG's general ones. This genome's genes are matched to them by orthology.
Class: Genetic Information Processing > Folding, sorting and degradation

## Interactions and regulation (reference wiring, genes placed by orthology)
  Key: -> activation, -| inhibition, => induced expression, =| repressed expression, --- binding, -+- dissociation, ..> indirect effect, -/- lost interaction, ... state change.
  Pyrfu_1805 [moaD] group (Pyrfu_1805 [moaD], Pyrfu_1807 [moaD], Pyrfu_1107 [moaD], Pyrfu_0245 [moaX]) --- Pyrfu_0244 [moeB]
  Pyrfu_1805 [moaD] group -> Pyrfu_1440 [MOCS2B]/Pyrfu_0245 [moaX]

## Genes
  Pyrfu_1440: hypothetical protein [K03635; EC 2.8.1.12]
  Pyrfu_1539: Radical SAM domain protein [K03639; EC 4.1.99.22]
  Pyrfu_1805: MoaD family protein [K03636]
  Pyrfu_1807: hypothetical protein [K03636]
  Pyrfu_1107: thiamineS protein [K03636]
  Pyrfu_0245: molybdopterin biosynthesis MoaE protein [K21142; EC 2.8.1.12]
  Pyrfu_0244: UBA/THIF-type NAD/FAD binding protein [K21029; EC 2.7.7.80]
  Pyrfu_1936: molybdenum cofactor biosynthesis protein C [K03637; EC 4.6.1.17]
  Pyrfu_1982: molybdenum cofactor synthesis domain protein [K03638; EC 2.7.7.75]
  Pyrfu_0954: THUMP domain-containing protein [K03151; EC 2.8.1.4]
  Pyrfu_0846: Thiamine biosynthesis protein [K03151; EC 2.8.1.4]
  Pyrfu_1776: thiamineS protein [K03154]
